Clusters of the STRING functional association network
Organism: Ustilaginoidea virens

Thiamine-containing compound metabolic process, and Synthesis of IPs in the ER lumen: UV8b_7723, UV8b_7722, UV8b_4982, UV8b_4857, UV8b_2546, UV8b_865
Vitamin B6 metabolic process, and Thiamine metabolic process: UV8b_5560, UV8b_5586, UV8b_5086, UV8b_4884, UV8b_1907, UV8b_3275, UV8b_1908, UV8b_3261, UV8b_2350, UV8b_297
Vitamin B6 metabolic process: UV8b_1907, UV8b_1908, UV8b_3261, UV8b_2350, UV8b_297
Mixed, incl. MBF transcription complex, and Whi5 like: UV8b_6759, UV8b_7550, UV8b_4875, UV8b_4240, UV8b_1641, UV8b_1020
Respiratory electron transport, and Acyl chain remodeling of DAG and TAG: UV8b_8424, UV8b_6645, UV8b_6552, UV8b_7609, UV8b_8049, UV8b_7899, UV8b_7852, UV8b_7590, UV8b_6091, UV8b_5462, UV8b_7001, UV8b_5342, UV8b_6553, UV8b_6840, UV8b_6731, UV8b_5679, UV8b_7008, UV8b_6394, UV8b_6434, UV8b_6782, UV8b_6728, UV8b_6525, UV8b_6380, UV8b_5485, UV8b_4067, UV8b_3172, UV8b_4937, UV8b_4978, UV8b_3202, UV8b_3232, UV8b_4622, UV8b_4509, UV8b_4234, UV8b_4924, UV8b_1987, UV8b_3482, UV8b_4065, UV8b_1539, UV8b_3902, UV8b_3152, UV8b_2769, UV8b_3201, UV8b_712, UV8b_1466, UV8b_1705, UV8b_1531, UV8b_1537, UV8b_1587, UV8b_855, UV8b_856, UV8b_1706, UV8b_13, UV8b_977, UV8b_1077, UV8b_681, UV8b_365, UV8b_480
Respiratory electron transport: UV8b_8424, UV8b_6645, UV8b_6552, UV8b_7609, UV8b_7899, UV8b_7852, UV8b_7590, UV8b_6091, UV8b_5462, UV8b_7001, UV8b_5342, UV8b_6553, UV8b_6840, UV8b_6731, UV8b_5679, UV8b_7008, UV8b_6394, UV8b_6434, UV8b_6782, UV8b_6525, UV8b_6380, UV8b_5485, UV8b_4067, UV8b_3172, UV8b_4937, UV8b_4978, UV8b_3202, UV8b_3232, UV8b_4622, UV8b_4509, UV8b_4924, UV8b_1987, UV8b_3482, UV8b_4065, UV8b_1539, UV8b_3902, UV8b_2769, UV8b_3201, UV8b_712, UV8b_1466, UV8b_1705, UV8b_1531, UV8b_1537, UV8b_1587, UV8b_855, UV8b_856, UV8b_1706, UV8b_13, UV8b_977, UV8b_1077, UV8b_681, UV8b_365
Complex I biogenesis: UV8b_8424, UV8b_6645, UV8b_7609, UV8b_7899, UV8b_7590, UV8b_5462, UV8b_6840, UV8b_6731, UV8b_7008, UV8b_6394, UV8b_6782, UV8b_6525, UV8b_5485, UV8b_3172, UV8b_4937, UV8b_3202, UV8b_3232, UV8b_4622, UV8b_4924, UV8b_4065, UV8b_1539, UV8b_3902, UV8b_3201, UV8b_1705, UV8b_1531, UV8b_1537, UV8b_1706, UV8b_13, UV8b_1077, UV8b_681
Complex I biogenesis: UV8b_8424, UV8b_6645, UV8b_7609, UV8b_7899, UV8b_7590, UV8b_5462, UV8b_6840, UV8b_6731, UV8b_7008, UV8b_6394, UV8b_6525, UV8b_5485, UV8b_3172, UV8b_4937, UV8b_3202, UV8b_4924, UV8b_1539, UV8b_3902, UV8b_3201, UV8b_1705, UV8b_1531, UV8b_1537, UV8b_1706, UV8b_13, UV8b_681
Complex I biogenesis: UV8b_8424, UV8b_6645, UV8b_7609, UV8b_7899, UV8b_7590, UV8b_5462, UV8b_6840, UV8b_7008, UV8b_6525, UV8b_5485, UV8b_3172, UV8b_4937, UV8b_4924, UV8b_3902, UV8b_1531, UV8b_13, UV8b_681
NADH dehydrogenase complex: UV8b_6645, UV8b_7609, UV8b_7899, UV8b_7590, UV8b_5462, UV8b_6840, UV8b_7008, UV8b_5485, UV8b_3172, UV8b_4924, UV8b_3902, UV8b_13
Respiratory chain, and Apoptotic signaling pathway: UV8b_7899, UV8b_7590, UV8b_6840, UV8b_5485, UV8b_4924, UV8b_13
NADH dehydrogenase (quinone) activity: UV8b_6645, UV8b_7609, UV8b_5462, UV8b_7008, UV8b_3172, UV8b_3902
NADH dehydrogenase (quinone) activity: UV8b_8424, UV8b_6525, UV8b_4937, UV8b_1531, UV8b_681
Cytochrome complex, and Mitochondrial processing peptidase complex: UV8b_6552, UV8b_7852, UV8b_6091, UV8b_7001, UV8b_5342, UV8b_6553, UV8b_5679, UV8b_6434, UV8b_6380, UV8b_4067, UV8b_4509, UV8b_1987, UV8b_3482, UV8b_712, UV8b_1466, UV8b_1587, UV8b_855, UV8b_856, UV8b_977
Cytochrome complex: UV8b_6552, UV8b_6091, UV8b_7001, UV8b_5342, UV8b_5679, UV8b_6434, UV8b_4067, UV8b_1987, UV8b_3482, UV8b_712, UV8b_1466, UV8b_1587, UV8b_856
Mitochondrial electron transport, ubiquinol to cytochrome c: UV8b_7001, UV8b_5342, UV8b_5679, UV8b_4067, UV8b_1987, UV8b_1466, UV8b_856
Mixed, incl. Collagen formation, and TRAM, LAG1 and CLN8 homology domains.: UV8b_7557, UV8b_8218, UV8b_7237, UV8b_6866, UV8b_5432, UV8b_4886, UV8b_4508, UV8b_2316, UV8b_3881, UV8b_4690
Mitochondrial respiratory chain complex IV: UV8b_6091, UV8b_6434, UV8b_3482, UV8b_712, UV8b_1587
Lipid homeostasis, and Heterokaryon incompatibility protein (HET): UV8b_7557, UV8b_7237, UV8b_6866, UV8b_4508, UV8b_3881
Proton-transporting ATP synthase complex: UV8b_6793, UV8b_6843, UV8b_7893, UV8b_5804, UV8b_7286, UV8b_5559, UV8b_6438, UV8b_4343, UV8b_4319, UV8b_5396, UV8b_4301, UV8b_3178, UV8b_2251, UV8b_2784, UV8b_1520, UV8b_1846, UV8b_764
Proton-transporting ATP synthase complex: UV8b_6843, UV8b_7893, UV8b_5804, UV8b_5559, UV8b_6438, UV8b_4343, UV8b_5396, UV8b_3178, UV8b_2251, UV8b_2784, UV8b_1520, UV8b_764
Proton-transporting ATP synthase complex, catalytic core F(1): UV8b_5804, UV8b_5559, UV8b_6438, UV8b_3178, UV8b_2784, UV8b_764
NADH dehydrogenase complex assembly: UV8b_6571, UV8b_4109, UV8b_2561, UV8b_1589, UV8b_787
Sugar/inositol transporter, and FAD binding domain: UV8b_7354, UV8b_6939, UV8b_3500, UV8b_2084, UV8b_1905
Sphingolipid de novo biosynthesis, and alpha-1,3-glucosidase activity: UV8b_7175, UV8b_8017, UV8b_7554, UV8b_5542, UV8b_5539, UV8b_3933, UV8b_2666, UV8b_2088, UV8b_894, UV8b_236, UV8b_2225, UV8b_1051, UV8b_25
alpha-1,3-glucosidase activity, and Sphingolipid de novo biosynthesis: UV8b_7175, UV8b_3933, UV8b_2666, UV8b_894, UV8b_236, UV8b_25
Mixed, incl. Copper amine oxidase, enzyme domain, and Spermine catabolic process: UV8b_6097, UV8b_6008, UV8b_2361, UV8b_4287, UV8b_2362, UV8b_1134
Glucanosyltransferase activity: UV8b_7648, UV8b_5267, UV8b_3748, UV8b_3709, UV8b_3724, UV8b_3749
Mostly uncharacterized, incl. Complex 1 protein (LYR family), and Positive regulation of Ras protein signal transduction: UV8b_6231, UV8b_7413, UV8b_6585, UV8b_4241, UV8b_5021, UV8b_5351, UV8b_3920, UV8b_3312, UV8b_2295, UV8b_2016, UV8b_970, UV8b_523
Mixed, incl. Cell morphogenesis: UV8b_6231, UV8b_3312, UV8b_2016, UV8b_970, UV8b_523
Protein targeting to mitochondrion, and Zinc ion import across plasma membrane: UV8b_7992, UV8b_7429, UV8b_8022, MDM34, UV8b_8043, MMM1, UV8b_7326, UV8b_5269, UV8b_4950, UV8b_5684, UV8b_5543, UV8b_4546, UV8b_6658, UV8b_6063, UV8b_6108, UV8b_5958, UV8b_5334, UV8b_4858, UV8b_3742, UV8b_3015, UV8b_2491, UV8b_2531, UV8b_1862, UV8b_1947, UV8b_1222, UV8b_968, UV8b_2874, UV8b_141, UV8b_1880, UV8b_1611, UV8b_1522, UV8b_322, UV8b_1861, MDM10, UV8b_140, UV8b_440
Mitochondrial protein import, and TIM22 mitochondrial import inner membrane insertion complex: UV8b_7992, UV8b_7429, UV8b_8043, UV8b_7326, UV8b_5269, UV8b_4950, UV8b_5684, UV8b_6658, UV8b_6063, UV8b_5958, UV8b_4858, UV8b_2491, UV8b_1862, UV8b_1947, UV8b_1222, UV8b_1880, UV8b_1611, UV8b_1861
TIM23 mitochondrial import inner membrane translocase complex, and TIM22 mitochondrial import inner membrane insertion complex: UV8b_7992, UV8b_8043, UV8b_7326, UV8b_5269, UV8b_4950, UV8b_5684, UV8b_6658, UV8b_5958, UV8b_1862, UV8b_1222, UV8b_1880, UV8b_1861
TIM23 mitochondrial import inner membrane translocase complex: UV8b_7992, UV8b_7326, UV8b_5269, UV8b_4950, UV8b_6658, UV8b_1222
Mostly uncharacterized, incl. Centrosomin, N-terminal motif 1, and Domain in the RNA-binding Lupus La protein: UV8b_7439, UV8b_6899, UV8b_5196, UV8b_5272, UV8b_4947, UV8b_4444, UV8b_3729, UV8b_2807, UV8b_3698, UV8b_3939, UV8b_2953, UV8b_2199
Tim10-like, and Erv1 / Alr family: UV8b_7429, UV8b_6063, UV8b_4858, UV8b_2491, UV8b_1947
Outer mitochondrial membrane protein complex, and Zinc ion import across plasma membrane: UV8b_8022, MDM34, MMM1, UV8b_5543, UV8b_4546, UV8b_6108, UV8b_3742, UV8b_3015, UV8b_2531, UV8b_968, UV8b_2874, UV8b_141, UV8b_1522, UV8b_322, MDM10, UV8b_140, UV8b_440
Mixed, incl. Domain in the RNA-binding Lupus La protein, and ANK repeat: UV8b_7439, UV8b_5272, UV8b_4947, UV8b_4444, UV8b_2199
Mitochondrial outer membrane translocase complex, and Transmembrane beta strand: UV8b_8022, UV8b_6108, UV8b_3742, UV8b_3015, UV8b_2531, UV8b_322, MDM10
ERMES complex: MDM34, MMM1, UV8b_5543, UV8b_1522, UV8b_440
